Organism: Physcomitrium patens
Source: MapMan bin assignment (MapMan store resource 542)

Genes assigned to this bin (3):
- pp3c11_18780v3.1
- pp3c7_7420v3.1
- pp3c15_15710v3.1

MapMan bin: DNA damage response > nucleotide excision repair (NER) > transcription-coupled nucleotide excision repair (TC-NER) > deubiquitinase (UBP12-13)
Identifier: 14.6.2.3
Parent bin: DNA damage response > nucleotide excision repair (NER) > transcription-coupled nucleotide excision repair (TC-NER)
